# Chromatin organisation > DNA methylation > RNA-directed DNA methylation (RdDM) pathway > DNA methylation accessory complex (DDR) > component DRD1

Organism: Actinidia chinensis
Source: MapMan bin assignment (PLAZA 5.0)

Genes assigned to this bin (1):
- Actinidia11756

Identifier: 12.5.1.14.1
Parent bin: Chromatin organisation > DNA methylation > RNA-directed DNA methylation (RdDM) pathway > DNA methylation accessory complex (DDR)
